Organism: Mesorhizobium loti. Proteins placed by automatic annotation (unreviewed entries).

Sub-pathway: CDP-diacylglycerol from sn-glycerol 3-phosphate
Step 3 of 3: phosphatidate cytidylyltransferase (EC 2.7.7.41). Genes: AU467_06615 (A0A101KPT8), C8D77_10841 (A0A8E3B3E1)
  a 1,2-diacyl-sn-glycero-3-phosphate + CTP + H(+) = a CDP-1,2-diacyl-sn-glycerol + diphosphate [RHEA:16229]

Pathway: CDP-diacylglycerol biosynthesis (phospholipid metabolism) in Mesorhizobium loti.
